Archaella in Mogibacterium diversum CCUG 47132

Genome GCF_002998925.1 (Clostridia); 1 of 14 orthologous groups present.

- ArlK, Pre-archaellin peptidase ArlK/FlaK/PibD, includes N-terminal A24 peptidase domain (COG6082): C5Q96_RS01450 (WP_158696650.1, 233 aa)
Not found in this genome: ArlA (COG1681), ArlJ (COG1955), ArlH (COG2874), ArlD (COG3351), ArlC (COG3352), ArlF (COG3353), ArlG (COG3354), AbfR1 (COG3355), ArnR (COG4742), ArlX (COG6090), CheF (COG2469), EarA (COG3373), TbsP (COG6084)
